A KEGG organism pathway
Organism: Companilactobacillus farciminis (Prokaryotes > Bacteria > Bacilli > Companilactobacillus)
Projected from a reference pathway through KEGG orthologs, so not all of it need apply to this organism.

[Reactions]
* L-Selenocysteine => L-Alanine + Hydrogen selenide. L-Selenocysteine + Reduced acceptor <=> Hydrogen selenide + L-Alanine + Acceptor (R03599, EC 4.4.1.16). Catalysed by cysteine desulfurase / selenocysteine lyase: LF20184_12150.
* L-Seryl-tRNA(Sec) + Selenophosphoric acid => L-Selenocysteinyl-tRNA(Sec). L-Seryl-tRNA(Sec) + Selenophosphoric acid <=> L-Selenocysteinyl-tRNA(Sec) + Orthophosphate (R08219, EC 2.9.1.1). Catalysed by L-seryl-tRNA(Ser) seleniumtransferase: LF20184_11845.
* L-Selenocystathionine => Selenohomocysteine. L-Selenocystathionine + H2O <=> Selenohomocysteine + Ammonia + Pyruvate (R04941, EC 4.4.1.13). Catalysed by cysteine-S-conjugate beta-lyase: LF20184_05385, LF20184_00875; cysteine-S-conjugate beta-lyase: LF20184_08395, LF20184_12200.
* Selenohomocysteine => L-Selenomethionine. Selenohomocysteine + 5-Methyltetrahydropteroyltri-L-glutamate <=> L-Selenomethionine + Tetrahydropteroyltri-L-glutamate (R09365, EC 2.1.1.14). Catalysed by 5-methyltetrahydropteroyltriglutamate--homocysteine methyltransferase: LF20184_02335.
* L-Selenomethionine => Selenomethionyl-tRNA(Met). ATP + L-Selenomethionine + tRNA(Met) <=> AMP + Diphosphate + Selenomethionyl-tRNA(Met) (R04773, EC 6.1.1.10). Catalysed by methionyl-tRNA synthetase: LF20184_10575.
* Selenite => Hydrogen selenide. Hydrogen selenide + 3 NADP+ + 3 H2O <=> Selenite + 3 NADPH + 5 H+ (R03596, EC 1.8.1.9). Catalysed by thioredoxin reductase (NADPH): LF20184_03795, LF20184_12310.
* Methylselenic acid => Methaneselenol. 2 NADPH + 2 H+ + Methylselenic acid <=> 2 NADP+ + 2 H2O + Methaneselenol (R09372, EC 1.8.1.9). Catalysed by thioredoxin reductase (NADPH): LF20184_03795, LF20184_12310.

This pathway is Selenocompound metabolism - Companilactobacillus farciminis.
KEGG pathway lfm00450
Class: Metabolism > Metabolism of other amino acids
